MapMan bin: Protein homeostasis > ubiquitin-proteasome system > ubiquitin-fold protein conjugation > SUMO conjugation (sumoylation) > SUMO E3 ligase activities
Species: Sorghum bicolor
Database: MapMan bin assignment (PLAZA 5.0)
Identifier: 19.2.2.2.4
Parent bin: Protein homeostasis > ubiquitin-proteasome system > ubiquitin-fold protein conjugation > SUMO conjugation (sumoylation)
Child terms with annotated genes: Protein homeostasis > ubiquitin-proteasome system > ubiquitin-fold protein conjugation > SUMO conjugation (sumoylation) > SUMO E3 ligase activities > E3 ligase (SIZ1) (2); Protein homeostasis > ubiquitin-proteasome system > ubiquitin-fold protein conjugation > SUMO conjugation (sumoylation) > SUMO E3 ligase activities > E3 ligase (HPY2/NSE2) (1)

Protein homeostasis > ubiquitin-proteasome system > ubiquitin-fold protein conjugation > SUMO conjugation (sumoylation) > SUMO E3 ligase activities > E3 ligase (SIZ1) (2):
- LOC8071254 (E3 SUMO-protein ligase SIZ1)
- LOC8072901 (E3 SUMO-protein ligase SIZ2)

Protein homeostasis > ubiquitin-proteasome system > ubiquitin-fold protein conjugation > SUMO conjugation (sumoylation) > SUMO E3 ligase activities > E3 ligase (HPY2/NSE2) (1):
LOC8063594
